EMBL GEMs Neisseria canis ATCC 14687: Polyprenyl Metabolism
Organism: Neisseria canis ATCC 14687
3 reactions and 2 genes.
The model file names no subsystems; reactions are grouped by the subsystem or pathway that their identifiers have in BiGG, VMH, KEGG or MetaCyc, so a group may be only a fragment of its pathway.

- Farnesyl diphosphate + 7 Isopentenyl diphosphate -> 7 Diphosphate + All trans Decaprenyl diphosphate in the cytosol. Decaprenyl synthase (EC 2.5.1.91), encoded by WP_085416379.1.
- Isopentenyl diphosphate + All trans Decaprenyl diphosphate -> Diphosphate + Undecaprenyl diphosphate in the cytosol. Undecaprenyl-diphosphate synthase, encoded by WP_085416379.1.
- 2-C-methyl-D-erythritol 2,4-cyclodiphosphate + H+ -> 1-hydroxy-2-methyl-2-(E)-butenyl 4-diphosphate + H2O in the cytosol. 2C-methyl-D-erythritol 2,4 cyclodiphosphate dehydratase, encoded by WP_085415942.1.

Genes: WP_085416379.1, WP_085415942.1